Protein biosynthesis > ribosome biogenesis > large ribosomal subunit (LSU) > LSU proteome > component RPL10a
Triticum turgidum, MapMan bin assignment (PLAZA 5.0)

Identifier: 17.1.2.1.10
Parent bin: Protein biosynthesis > ribosome biogenesis > large ribosomal subunit (LSU) > LSU proteome

Genes assigned to this bin (6):
TRITD3Av1G220440, TRITD3Bv1G209650, TRITD4Av1G203520, TRITD4Bv1G001960, TRITD7Av1G118270, TRITD7Bv1G088070
